Fructose metabolism

Organism: Canis familiaris
Source: Reactome R-CFA-5652084; GO: fructose metabolic process (GO:0006000)

Inferred computationally, by protein orthology, from the curated human pathway; names of forms and residue numbers follow that pathway's proteins.

Parent pathway: Carbohydrate metabolism
Child pathways:
- Fructose catabolism
- Fructose biosynthesis

References, PMID: 23493540, 24666553, 13093749, 23493538, 8213607, 18220710, 25639270, 14401391, 26199742, 5823111

Genes (sub-pathways included) (6): AKR1B1, ALDH1A1, ALDOB, GLYCTK, SORD, TKFC